A KEGG organism pathway
Organism: Cupriavidus taiwanensis (Prokaryotes > Bacteria > Betaproteobacteria > Cupriavidus)
Derived from the reference map by orthology, which does not show that the pathway is active here.

## Reaction sequence 1
Step 1: Pyruvate + Thiamin diphosphate => 2-(alpha-Hydroxyethyl)thiamine diphosphate. Pyruvate + Thiamin diphosphate <=> 2-(alpha-Hydroxyethyl)thiamine diphosphate + CO2 (R00014, EC 1.2.4.1). Catalysed by pyruvate dehydrogenase E1 component: pdhA (RALTA_A1293).
Step 2: 2-(alpha-Hydroxyethyl)thiamine diphosphate + Enzyme N6-(lipoyl)lysine <=> [Dihydrolipoyllysine-residue acetyltransferase] S-acetyldihydrolipoyllysine + Thiamin diphosphate (R03270, EC 1.2.4.1). Catalysed by pyruvate dehydrogenase E1 component: pdhA.
Step 3: [Dihydrolipoyllysine-residue acetyltransferase] S-acetyldihydrolipoyllysine => Acetyl-CoA + Enzyme N6-(dihydrolipoyl)lysine. Acetyl-CoA + Enzyme N6-(dihydrolipoyl)lysine <=> CoA + [Dihydrolipoyllysine-residue acetyltransferase] S-acetyldihydrolipoyllysine (R02569, EC 2.3.1.12). Catalysed by pyruvate dehydrogenase E2 component (dihydrolipoyllysine-residue acetyltransferase): pdhB (RALTA_A1294), acoC (RALTA_B0158).
  Alternative to steps 1-3: Pyruvate => Acetyl-CoA. Pyruvate + CoA + NAD+ <=> Acetyl-CoA + CO2 + NADH + H+ (R00209, EC 1.2.1.104). Catalysed by pyruvate dehydrogenase E1 component: pdhA; dihydrolipoyl dehydrogenase: pdhD2 (RALTA_B0921), lpdA2 (RALTA_A1868), pdhL (RALTA_A1297); pyruvate dehydrogenase E2 component (dihydrolipoyllysine-residue acetyltransferase): pdhB, acoC.
Step 4: Enzyme N6-(dihydrolipoyl)lysine <=> Enzyme N6-(lipoyl)lysine. Enzyme N6-(dihydrolipoyl)lysine + NAD+ <=> Enzyme N6-(lipoyl)lysine + NADH + H+ (R07618, EC 1.8.1.4). Catalysed by dihydrolipoyl dehydrogenase: pdhD2, lpdA2, pdhL.

## Reaction sequence 2
Step 1: Octanoyl-[acp] => [Lipoyl-carrier protein E2]-N6-octanoyl-L-lysine. Octanoyl-[acp] + Lipoyl-carrier protein E2 <=> [Lipoyl-carrier protein E2]-N6-octanoyl-L-lysine + Acyl-carrier protein (R12427, EC 2.3.1.181). Catalysed by lipoyl(octanoyl) transferase: lipB (RALTA_A0062).
Step 2: [Lipoyl-carrier protein E2]-N6-octanoyl-L-lysine => Enzyme N6-(dihydrolipoyl)lysine. [Lipoyl-carrier protein E2]-N6-octanoyl-L-lysine + [Fe-S] cluster scaffold protein carrying a [4Fe-4S]2+ cluster + 2 S-Adenosyl-L-methionine + 2 Reduced [2Fe-2S] ferredoxin + 8 H+ <=> Enzyme N6-(dihydrolipoyl)lysine + [Fe-S] cluster scaffold protein + 2 Hydrogen sulfide + 4 Fe2+ + 2 L-Methionine + 2 5'-Deoxyadenosine + 2 Oxidized [2Fe-2S] ferredoxin (R12423, EC 2.8.1.8). Catalysed by lipoyl synthase: lipA (RALTA_A0063).
Step 3: From the substrate of step 1: Octanoyl-[acp] => [Glycine cleavage system H]-N6-octanoyl-L-lysine. Octanoyl-[acp] + Glycine cleavage system H <=> [Glycine cleavage system H]-N6-octanoyl-L-lysine + Acyl-carrier protein (R12428, EC 2.3.1.181). Catalysed by lipoyl(octanoyl) transferase: lipB.
Step 4: [Glycine cleavage system H]-N6-octanoyl-L-lysine => Dihydrolipoylprotein. [Glycine cleavage system H]-N6-octanoyl-L-lysine + [Fe-S] cluster scaffold protein carrying a [4Fe-4S]2+ cluster + 2 S-Adenosyl-L-methionine + 2 Reduced [2Fe-2S] ferredoxin + 8 H+ <=> Dihydrolipoylprotein + [Fe-S] cluster scaffold protein + 2 Hydrogen sulfide + 4 Fe2+ + 2 L-Methionine + 2 5'-Deoxyadenosine + 2 Oxidized [2Fe-2S] ferredoxin (R12424, EC 2.8.1.8). Catalysed by lipoyl synthase: lipA.

## Reaction sequence 3
Step 1: Glycine + Lipoylprotein <=> [Protein]-S8-aminomethyldihydrolipoyllysine + CO2 (R03425, EC 1.4.4.2). Catalysed by glycine cleavage system P protein (glycine dehydrogenase): gcvP (RALTA_A3076).
Step 2: [Protein]-S8-aminomethyldihydrolipoyllysine + Tetrahydrofolate <=> Dihydrolipoylprotein + 5,10-Methylenetetrahydrofolate + Ammonia (R04125, EC 2.1.2.10). Catalysed by glycine cleavage system T protein (aminomethyltransferase): gcvT (RALTA_A3074).
Step 3: Dihydrolipoylprotein <=> Lipoylprotein. Dihydrolipoylprotein + NAD+ <=> Lipoylprotein + NADH + H+ (R03815, EC 1.8.1.4). Catalysed by dihydrolipoyl dehydrogenase: pdhD2, lpdA2, pdhL.
Step 4: From the substrate of step 2: Glycine + Tetrahydrofolate => Ammonia + 5,10-Methylenetetrahydrofolate. Glycine + Tetrahydrofolate + NAD+ <=> 5,10-Methylenetetrahydrofolate + Ammonia + CO2 + NADH + H+ (R01221, EC 1.4.1.27). Catalysed by glycine cleavage system P protein (glycine dehydrogenase): gcvP; dihydrolipoyl dehydrogenase: pdhD2, lpdA2, pdhL; glycine cleavage system T protein (aminomethyltransferase): gcvT; glycine cleavage system H protein: gcvH (RALTA_A3075).

## Further reactions
  Links Enzyme N6-(dihydrolipoyl)lysine + 2-Methylpropanoyl-CoA and [Dihydrolipoyllysine-residue (2-methylpropanoyl)transferase] S-(2-methylpropanoyl)dihydrolipoyllysine. 2-Methylpropanoyl-CoA + Enzyme N6-(dihydrolipoyl)lysine <=> CoA + [Dihydrolipoyllysine-residue (2-methylpropanoyl)transferase] S-(2-methylpropanoyl)dihydrolipoyllysine (R02662, EC 2.3.1.168). Catalysed by 2-oxoisovalerate dehydrogenase E2 component (dihydrolipoyl transacylase): RALTA_B2011.
  Links Enzyme N6-(dihydrolipoyl)lysine + (S)-2-Methylbutanoyl-CoA and [Dihydrolipoyllysine-residue (2-methylpropanoyl)transferase] S-(2-methylbutanoyl)dihydrolipoyllysine. (S)-2-Methylbutanoyl-CoA + Enzyme N6-(dihydrolipoyl)lysine <=> CoA + [Dihydrolipoyllysine-residue (2-methylpropanoyl)transferase] S-(2-methylbutanoyl)dihydrolipoyllysine (R03174, EC 2.3.1.168). Catalysed by 2-oxoisovalerate dehydrogenase E2 component (dihydrolipoyl transacylase): RALTA_B2011.
  Links Enzyme N6-(dihydrolipoyl)lysine + 3-Methylbutanoyl-CoA and [Dihydrolipoyllysine-residue (2-methylpropanoyl)transferase] S-(3-methylbutanoyl)dihydrolipoyllysine. 3-Methylbutanoyl-CoA + Enzyme N6-(dihydrolipoyl)lysine <=> CoA + [Dihydrolipoyllysine-residue (2-methylpropanoyl)transferase] S-(3-methylbutanoyl)dihydrolipoyllysine (R04097, EC 2.3.1.168). Catalysed by 2-oxoisovalerate dehydrogenase E2 component (dihydrolipoyl transacylase): RALTA_B2011.
  2-Oxoglutarate + Thiamin diphosphate => 3-Carboxy-1-hydroxypropyl-ThPP. 2-Oxoglutarate + Thiamin diphosphate <=> 3-Carboxy-1-hydroxypropyl-ThPP + CO2 (R00621, EC 1.2.4.2). Catalysed by 2-oxoglutarate dehydrogenase E1 component: sucA (RALTA_A1870).
  3-Carboxy-1-hydroxypropyl-ThPP + Enzyme N6-(lipoyl)lysine <=> [Dihydrolipoyllysine-residue succinyltransferase] S-succinyldihydrolipoyllysine + Thiamin diphosphate (R03316, EC 1.2.4.2). Catalysed by 2-oxoglutarate dehydrogenase E1 component: sucA.
  Links Thiamin diphosphate + 3-Methyl-2-oxobutanoic acid and 2-Methyl-1-hydroxypropyl-ThPP. 3-Methyl-2-oxobutanoic acid + Thiamin diphosphate <=> 2-Methyl-1-hydroxypropyl-ThPP + CO2 (R07599, EC 1.2.4.4). Catalysed by 2-oxoisovalerate dehydrogenase E1 component subunit alpha: RALTA_B2009; 2-oxoisovalerate dehydrogenase E1 component subunit beta: RALTA_B2010.
  Links 2-Methyl-1-hydroxypropyl-ThPP + Enzyme N6-(lipoyl)lysine and Thiamin diphosphate + [Dihydrolipoyllysine-residue (2-methylpropanoyl)transferase] S-(2-methylpropanoyl)dihydrolipoyllysine. 2-Methyl-1-hydroxypropyl-ThPP + Enzyme N6-(lipoyl)lysine <=> [Dihydrolipoyllysine-residue (2-methylpropanoyl)transferase] S-(2-methylpropanoyl)dihydrolipoyllysine + Thiamin diphosphate (R07600, EC 1.2.4.4). Catalysed by 2-oxoisovalerate dehydrogenase E1 component subunit alpha: RALTA_B2009; 2-oxoisovalerate dehydrogenase E1 component subunit beta: RALTA_B2010.
  Links Thiamin diphosphate + 4-Methyl-2-oxopentanoate and 3-Methyl-1-hydroxybutyl-ThPP. 4-Methyl-2-oxopentanoate + Thiamin diphosphate <=> 3-Methyl-1-hydroxybutyl-ThPP + CO2 (R07601, EC 1.2.4.4). Catalysed by 2-oxoisovalerate dehydrogenase E1 component subunit alpha: RALTA_B2009; 2-oxoisovalerate dehydrogenase E1 component subunit beta: RALTA_B2010.
  Links 3-Methyl-1-hydroxybutyl-ThPP + Enzyme N6-(lipoyl)lysine and Thiamin diphosphate + [Dihydrolipoyllysine-residue (2-methylpropanoyl)transferase] S-(3-methylbutanoyl)dihydrolipoyllysine. 3-Methyl-1-hydroxybutyl-ThPP + Enzyme N6-(lipoyl)lysine <=> [Dihydrolipoyllysine-residue (2-methylpropanoyl)transferase] S-(3-methylbutanoyl)dihydrolipoyllysine + Thiamin diphosphate (R07602, EC 1.2.4.4). Catalysed by 2-oxoisovalerate dehydrogenase E1 component subunit alpha: RALTA_B2009; 2-oxoisovalerate dehydrogenase E1 component subunit beta: RALTA_B2010.
  Links Thiamin diphosphate + (S)-3-Methyl-2-oxopentanoic acid and 2-Methyl-1-hydroxybutyl-ThPP. (S)-3-Methyl-2-oxopentanoic acid + Thiamin diphosphate <=> 2-Methyl-1-hydroxybutyl-ThPP + CO2 (R07603, EC 1.2.4.4). Catalysed by 2-oxoisovalerate dehydrogenase E1 component subunit alpha: RALTA_B2009; 2-oxoisovalerate dehydrogenase E1 component subunit beta: RALTA_B2010.
  Links 2-Methyl-1-hydroxybutyl-ThPP + Enzyme N6-(lipoyl)lysine and Thiamin diphosphate + [Dihydrolipoyllysine-residue (2-methylpropanoyl)transferase] S-(2-methylbutanoyl)dihydrolipoyllysine. 2-Methyl-1-hydroxybutyl-ThPP + Enzyme N6-(lipoyl)lysine <=> [Dihydrolipoyllysine-residue (2-methylpropanoyl)transferase] S-(2-methylbutanoyl)dihydrolipoyllysine + Thiamin diphosphate (R07604, EC 1.2.4.4). Catalysed by 2-oxoisovalerate dehydrogenase E1 component subunit alpha: RALTA_B2009; 2-oxoisovalerate dehydrogenase E1 component subunit beta: RALTA_B2010.
  [Dihydrolipoyllysine-residue succinyltransferase] S-glutaryldihydrolipoyllysine => Enzyme N6-(dihydrolipoyl)lysine + Glutaryl-CoA. Glutaryl-CoA + Enzyme N6-(dihydrolipoyl)lysine <=> CoA + [Dihydrolipoyllysine-residue succinyltransferase] S-glutaryldihydrolipoyllysine (R02571, EC 2.3.1.61). Catalysed by 2-oxoglutarate dehydrogenase E2 component (dihydrolipoamide succinyltransferase): sucB (RALTA_A1869).
  [Dihydrolipoyllysine-residue succinyltransferase] S-succinyldihydrolipoyllysine => Succinyl-CoA + Enzyme N6-(dihydrolipoyl)lysine. Succinyl-CoA + Enzyme N6-(dihydrolipoyl)lysine <=> CoA + [Dihydrolipoyllysine-residue succinyltransferase] S-succinyldihydrolipoyllysine (R02570, EC 2.3.1.61). Catalysed by 2-oxoglutarate dehydrogenase E2 component (dihydrolipoamide succinyltransferase): sucB.

The pathway described above: Lipoic acid metabolism - Cupriavidus taiwanensis
KEGG pathway cti00785
Class: Metabolism > Metabolism of cofactors and vitamins

## Modules complete in this genome
  Glycine cleavage system (M00621)
  Pyruvate oxidation, pyruvate => acetyl-CoA (M00307)
  Lipoic acid biosynthesis, plants and bacteria, octanoyl-ACP => dihydrolipoyl-E2/H (M00881)
